Histidine metabolism in Rhodococcus tukisamuensis NBRC 100609
Subsystem of EMBL GEMs Rhodococcus tukisamuensis NBRC 100609, a genome-scale metabolic model of Rhodococcus tukisamuensis NBRC 100609. It holds 14 reactions and 19 genes.
The model file names no subsystems; reactions are grouped by the subsystem or pathway that their identifiers have in BiGG, VMH, KEGG or MetaCyc, so a group may be only a fragment of its pathway.

reaction | equation | compartment | EC | gene rule | PMID
Phosphoribosylpyrophosphate synthetase | ATP + Alpha-D-Ribose 5-phosphate <-> AMP + H+ + 5-Phospho-alpha-D-ribose 1-diphosphate | cytosol | 2.7.6.1 | WP_072845373.1 | -
ATP phosphoribosyltransferase | ATP + 5-Phospho-alpha-D-ribose 1-diphosphate -> Diphosphate + 1-(5-Phosphoribosyl)-ATP | cytosol | 2.4.2.17 | WP_072844736.1 | -
Phosphoribosyl-ATP pyrophosphatase | H2O + 1-(5-Phosphoribosyl)-ATP -> H+ + Diphosphate + 1-(5-Phosphoribosyl)-AMP | cytosol | 3.6.1.31 | WP_072844737.1 | -
Phosphoribosyl-AMP cyclohydrolase | H2O + 1-(5-Phosphoribosyl)-AMP -> 1-(5-Phosphoribosyl)-5-[(5-phosphoribosylamino)methylideneamino]imidazole-4-carboxamide | cytosol | 3.5.4.19 | WP_072845664.1 | -
1-(5-phosphoribosyl)-5-[(5-phosphoribosylamino)methylideneamino)imidazole-4-carboxamide isomerase | 1-(5-Phosphoribosyl)-5-[(5-phosphoribosylamino)methylideneamino]imidazole-4-carboxamide <-> 5-[(5-phospho-1-deoxyribulos-1-ylamino)methylideneamino]-1-(5-phosphoribosyl)imidazole-4-carboxamide | cytosol | 5.3.1.16 | WP_072845667.1 | -
Imidazole-glycerol-3-phosphate synthase | L-Glutamine + 5-[(5-phospho-1-deoxyribulos-1-ylamino)methylideneamino]-1-(5-phosphoribosyl)imidazole-4-carboxamide -> 5-Amino-1-(5-Phospho-D-ribosyl)imidazole-4-carboxamide + D-erythro-1-(Imidazol-4-yl)glycerol 3-phosphate + L-Glutamate + H+ | cytosol | 4.1.3.- | WP_072845665.1 | -
Imidazoleglycerol-phosphate dehydratase | D-erythro-1-(Imidazol-4-yl)glycerol 3-phosphate -> H2O + 3-(Imidazol-4-yl)-2-oxopropyl phosphate | cytosol | 4.2.1.19 | WP_072845671.1 | -
Histidinol-phosphate transaminase | L-Glutamate + 3-(Imidazol-4-yl)-2-oxopropyl phosphate -> 2-Oxoglutarate + L-Histidinol phosphate | cytosol | 2.6.1.9 | WP_072844562.1 or WP_072845672.1 or WP_072845801.1 | -
Histidinol-phosphatase | H2O + L-Histidinol phosphate -> L-Histidinol + Phosphate | cytosol | 3.1.3.15 | WP_072844660.1 | -
Histidinol dehydrogenase | H2O + L-Histidinol + 2 NAD+ -> 3 H+ + L-Histidine + 2 NADH | cytosol | 1.1.1.23 | WP_072845673.1 | -
Histidase r | L-Histidine -> Ammonium + Urocanate | cytosol | 4.3.1.3 | WP_072846860.1 | -
Urocanase | H2O + Urocanate -> 4-Imidazolone-5-propanoate | cytosol | 4.2.1.49 | WP_072843710.1 or WP_072846829.1 | -
Imidazolonepropionase | H2O + 4-Imidazolone-5-propanoate -> H+ + N-Formimidoyl-L-glutamate | cytosol | 3.5.2.7 | WP_072843811.1 or WP_072846828.1 | -
Formimidoylglutamase | H+ + H2O + N-Formimidoyl-L-glutamate -> L-Glutamate + Formamide | cytosol | 3.5.3.8 | WP_072843711.1 or WP_072846827.1 | -